One subsystem of KBase model GCF_000759535.1, a genome-scale metabolic model of Pseudomonas cremoricolorata: 8 reactions and 10 genes.
The model file names no subsystems; reactions are grouped by the subsystem or pathway that their identifiers have in BiGG, VMH, KEGG or MetaCyc, so a group may be only a fragment of its pathway.

reaction | equation | compartment | EC | gene rule | PMID
glutarate-semialdehyde:NAD+ oxidoreductase | H2O + NAD + 5-Oxopentanoate => NADH + 2 H+ + Glutarate | cytosol | 1.2.1.20 | LK03_RS05125 | -
6-Amino-2-oxohexanoate cyclation | 2-Oxo-6-aminocaproate => H2O + H+ + delta1-Piperideine-2-carboxylate | cytosol | - | - | -
L-Pipecolate:NADP+ 2-oxidoreductase | NADP + L-Pipecolate <=> NADPH + 2 H+ + delta1-Piperideine-2-carboxylate | cytosol | 1.5.1.1, 1.5.1.21 | LK03_RS17340 | -
L-Pipecolate:NAD+ 2-oxidoreductase | NAD + L-Pipecolate <=> NADH + 2 H+ + delta1-Piperideine-2-carboxylate | cytosol | 1.5.1.1, 1.5.1.21 | LK03_RS17340 | -
L-Pipecolate:oxygen 1,6-oxidoreductase | O2 + L-Pipecolate => H2O2 + H+ + delta1-Piperideine-6-L-carboxylate | cytosol | 1.5.3.7 | LK03_RS05330 | -
Butanoyl-CoA:(acceptor) 2,3-oxidoreductase | NADH + H+ + Crotonyl-CoA => NAD + Butyryl-CoA | cytosol | 1.3.1.44, 1.3.8.1 | LK03_RS05865 or (LK03_RS20650 and LK03_RS18210 and LK03_RS16420 and LK03_RS14150) | -
L-Lysine:oxygen 2-oxidoreductase (decarboxylating) | O2 + L-Lysine => H2O + CO2 + 5-Aminopentanamide | cytosol | 1.13.12.2 | LK03_RS07275 | -
5-Aminopentanamide amidohydrolase | H2O + 5-Aminopentanamide => NH3 + 5-Aminopentanoate | cytosol | 3.5.1.30 | LK03_RS07270 | -

Subsystem: Lysine degradation